A KEGG organism pathway
Organism: Cetobacterium somerae (Prokaryotes > Bacteria > Fusobacteriota > Cetobacterium)
Derived from the reference map by orthology, which does not show that the pathway is active here.

Reactions:
  Propanoyl-CoA <=> Propenoyl-CoA. Electron-transferring flavoprotein + Propanoyl-CoA <=> Reduced electron-transferring flavoprotein + Propenoyl-CoA (R04432, EC 1.3.8.1). Catalysed by butyryl-CoA dehydrogenase: MKD34_03735.
  Propanoyl-CoA => 2-Oxobutanoate. 2 Oxidized ferredoxin + 2-Oxobutanoate + CoA <=> 2 Reduced ferredoxin + Propanoyl-CoA + CO2 + 2 H+ (R01199, EC 1.2.7.1). Catalysed by pyruvate ferredoxin oxidoreductase alpha subunit: porA (MKD34_00520); pyruvate ferredoxin oxidoreductase beta subunit: MKD34_00525; pyruvate ferredoxin oxidoreductase delta subunit: MKD34_00515; pyruvate ferredoxin oxidoreductase gamma subunit: MKD34_00510.
  Propanoyl phosphate <=> Propanoyl-CoA. Propanoyl-CoA + Orthophosphate <=> Propanoyl phosphate + CoA (R00921, EC 2.3.1.8). Catalysed by phosphate acetyltransferase: pta (MKD34_02410).
  2-Oxobutanoate <=> Propanoyl-CoA. 2-Oxobutanoate + CoA <=> Propanoyl-CoA + Formate (R06987, EC 2.3.1.54). Catalysed by formate C-acetyltransferase: pflB (MKD34_02465).
  Propanoate <=> Propanoyl phosphate. ATP + Propanoate <=> ADP + Propanoyl phosphate (R01353, EC 2.7.2.1). Catalysed by acetate kinase: MKD34_02415.
  Propenoyl-CoA => Propanoyl-CoA. Propanoyl-CoA + NADP+ <=> Propenoyl-CoA + NADPH + H+ (R00919, EC 1.3.1.-). Catalysed by acrylyl-CoA reductase (NADPH): MKD34_09755.
  Acetyl-CoA => Malonyl-CoA. ATP + Acetyl-CoA + HCO3- <=> ADP + Orthophosphate + Malonyl-CoA (R00742, EC 6.4.1.2). Catalysed by acetyl-CoA carboxylase, biotin carboxylase subunit: accC (MKD34_07200); acetyl-CoA carboxylase carboxyl transferase subunit alpha: MKD34_02245; acetyl-CoA carboxylase carboxyl transferase subunit beta: accD (MKD34_02240); acetyl-CoA carboxylase biotin carboxyl carrier protein: accB (MKD34_03150), MKD34_07205.
  Glycerone phosphate => Methylglyoxal. Glycerone phosphate <=> Methylglyoxal + Orthophosphate (R01016, EC 4.2.3.3). Catalysed by methylglyoxal synthase: mgsA (MKD34_05470).
  Methylglyoxal => Hydroxyacetone. Methylglyoxal + NADPH + H+ <=> Hydroxyacetone + NADP+ (R02528, EC 1.1.1.-). Catalysed by NADP-dependent alcohol dehydrogenase: MKD34_06625.
  Hydroxyacetone => Propane-1,2-diol. Propane-1,2-diol + NAD+ <=> Hydroxyacetone + NADH + H+ (R10717, EC 1.1.1.6). Catalysed by glycerol dehydrogenase: MKD34_00340.
  (S)-Lactaldehyde <=> Methylglyoxal. (S)-Lactaldehyde + NAD+ <=> Methylglyoxal + NADH + H+ (R10715, EC 1.1.1.6). Catalysed by glycerol dehydrogenase: MKD34_00340.
  Propanal => Propane-1-ol. Propane-1-ol + NAD+ <=> Propanal + NADH + H+ (R02377, EC 1.1.1.202). Catalysed by 1,3-propanediol dehydrogenase: MKD34_11405.

Compounds on the reference map, across all species:
Acetyl-CoA; Succinate; Thiamin diphosphate; Malonyl-CoA; Succinyl-CoA; beta-Alanine; Propanoyl-CoA; 2-Oxobutanoate; Glycerone phosphate; Propanoate; (S)-Lactate; 3-Oxopropanoate; (S)-Lactaldehyde; Propanal; Acrylic acid; Methylglyoxal; Propane-1,2-diol; (S)-Methylmalonyl-CoA; Propynoate; Lactoyl-CoA; Propenoyl-CoA; 3-Hydroxypropanoate; (R)-Methylmalonyl-CoA; Methylmalonate; 2-Methylcitrate; beta-Alanyl-CoA; Propanoyl phosphate; (Z)-But-2-ene-1,2,3-tricarboxylate; (2S,3R)-3-Hydroxybutane-1,2,3-tricarboxylate; Hydroxyacetone; 3-Hydroxypropionyl-CoA; Propane-1-ol; Propionyladenylate; 2-Hydroxybutanoic acid; 3-Oxopropionyl-CoA; (S)-Methylmalonate semialdehyde; Enzyme N6-(lipoyl)lysine; Enzyme N6-(dihydrolipoyl)lysine; 2-(alpha-Hydroxypropyl)thiamine diphosphate; Enzyme N6-(S-propyldihydrolipoyl)lysine; 2-Methyl-trans-aconitate

This pathway is Propanoate metabolism - Cetobacterium somerae.
KEGG pathway csom00640
Class: Metabolism > Carbohydrate metabolism

Related pathways:
  Glycolysis / Gluconeogenesis; Citrate cycle (TCA cycle); Glycine, serine and threonine metabolism; Cysteine and methionine metabolism; Valine, leucine and isoleucine degradation; beta-Alanine metabolism; Pyruvate metabolism; C5-Branched dibasic acid metabolism; Pantothenate and CoA biosynthesis
